MapMan bin: Cellular respiration > oxidative phosphorylation > NADH dehydrogenase complex > module N (electron input)
Species: Schrenkiella parvula
Database: MapMan bin assignment (PLAZA 5.0)
Identifier: 2.4.1.1
Parent bin: Cellular respiration > oxidative phosphorylation > NADH dehydrogenase complex
Child terms with annotated genes: Cellular respiration > oxidative phosphorylation > NADH dehydrogenase complex > module N (electron input) > component NQO1 (1); Cellular respiration > oxidative phosphorylation > NADH dehydrogenase complex > module N (electron input) > component NQO2 (1); Cellular respiration > oxidative phosphorylation > NADH dehydrogenase complex > module N (electron input) > component NQO3 (2)

Cellular respiration > oxidative phosphorylation > NADH dehydrogenase complex > module N (electron input) > component NQO1 (1):
Sp6g34370

Cellular respiration > oxidative phosphorylation > NADH dehydrogenase complex > module N (electron input) > component NQO2 (1):
- Sp6g02490

Cellular respiration > oxidative phosphorylation > NADH dehydrogenase complex > module N (electron input) > component NQO3 (2):
SpUn1854_0010, SpUN1596_0010
